Lipoprotein biosynthesis (diacylglyceryl transfer) in Bradyrhizobium jicamae

Class: Protein modification. Proteins placed by automatic annotation (unreviewed entries).

Member: phosphatidylglycerol--prolipoprotein diacylglyceryl transferase (EC 2.5.1.145). Genes: lgt (CQ12_20260, A0A0R3LU46)
  L-cysteinyl-[prolipoprotein] + a 1,2-diacyl-sn-glycero-3-phospho-(1'-sn-glycerol) = an S-1,2-diacyl-sn-glyceryl-L-cysteinyl-[prolipoprotein] + sn-glycerol 1-phosphate + H(+) [RHEA:56712]
